EMBL GEMs Fabibacter misakiensis SK 8: Transport, Outer Membrane
Organism: Fabibacter misakiensis SK 8
17 reactions and 9 genes.
The model file names no subsystems; reactions are grouped by the subsystem or pathway that their identifiers have in BiGG, VMH, KEGG or MetaCyc, so a group may be only a fragment of its pathway.

1. Ketogluconate transport via diffusion  extracellular to periplasm
   2-Dehydro-D-gluconate [extracellular space] <-> 2-Dehydro-D-gluconate [periplasm]

2. 3-methylbutanoic acid transport via diffusion (extracellular to periplasm)
   3-Methylbutanoic acid [extracellular space] <-> 3-Methylbutanoic acid [periplasm]
   Genes: WP_069835449.1 or WP_069836423.1

3. 4-hydroxybenzaldehyde transport via diffusion (extracellular to periplasm)
   4-Hydroxybenzaldehyde [extracellular space] <-> 4-Hydroxybenzaldehyde [periplasm]
   Genes: WP_069835449.1 or WP_069836423.1

4. CHOLS LPAREN ex RPAREN
   Choline sulfate [extracellular space] <-> Choline sulfate [periplasm]
   Genes: WP_069835620.1

5. Fe-enterobactin transport via ton system (extracellular)
   Fe-enterobactin [extracellular space] + H+ [periplasm] -> H+ [cytosol] + Fe-enterobactin [periplasm]

6. Guanine transport via diffusion (extracellular to periplasm)
   Guanine [extracellular space] <-> Guanine [periplasm]
   Genes: WP_069835449.1 or WP_069836423.1

7. 4-hydroxyphenylacetate transport via diffusion (extracellular to periplasm)
   4-Hydroxyphenylacetate [extracellular space] <-> 4-Hydroxyphenylacetate [periplasm]
   Genes: WP_069833604.1

8. Isobutyrate transport via diffusion (extracellular to periplasm)
   Isobutyrate [extracellular space] <-> Isobutyrate [periplasm]
   Genes: WP_069835449.1 or WP_069836423.1

9. KDO(2)-lipid IV A transport via vector (periplasm to extracellular)
   KDO(2)-lipid IV(A) [periplasm] -> KDO(2)-lipid IV(A) [extracellular space]

10. Oxalate:Formate antiporter (extracellular to periplasm)
   Oxalate [extracellular space] <-> Oxalate [periplasm]
   Genes: WP_069835449.1 or WP_069836423.1

11. Protoheme transport irreversible out via diffusion (periplasm to extracellular)
   Protoheme [periplasm] -> Protoheme [extracellular space]

12. Salmochelin S4 Fe III transport via ton system extracellular
   H+ [periplasm] + Salmochelin-S4-Fe-III [extracellular space] -> H+ [cytosol] + Salmochelin-S4-Fe-III [periplasm]

13. Toluene  outer membrane porin transport
   Toluene [extracellular space] <-> Toluene [periplasm]
   Genes: WP_069835449.1 or WP_069836423.1

14. Novobiocin transport via diffusion (extracellular to periplasm)
   Novobiocin [extracellular space] <-> Novobiocin [periplasm]
   Genes: none (spontaneous)

15. Novobiocin transport via TolC system
   H+ [periplasm] + Novobiocin [periplasm] -> H+ [cytosol] + Novobiocin [extracellular space]
   Genes: (WP_069833649.1 and WP_069833650.1 and WP_088125106.1) or (WP_069833649.1 and WP_069835405.1 and WP_088125106.1) or (WP_069835405.1 and WP_069835895.1 and WP_088125106.1)

16. Rifampin transport via diffusion (extracellular to periplasm)
   Rifampin [extracellular space] <-> Rifampin [periplasm]
   Genes: none (spontaneous)

17. Rifampin transport via TolC system
   H+ [periplasm] + Rifampin [periplasm] -> H+ [cytosol] + Rifampin [extracellular space]
   Genes: (WP_069833649.1 and WP_069833650.1 and WP_088125106.1) or (WP_069833649.1 and WP_069835405.1 and WP_088125106.1) or (WP_069835405.1 and WP_069835895.1 and WP_088125106.1)